Peptidoglycan recycling in Leucothrix arctica

Class: Cell wall biogenesis. Proteins placed by automatic annotation (unreviewed entries).

Member: anhydro-N-acetylmuramic acid kinase (EC 2.7.1.170). Genes: anmK (DKT75_03960, A0A317CIH3)
  1,6-anhydro-N-acetyl-beta-muramate + ATP + H2O = N-acetyl-D-muramate 6-phosphate + ADP + H(+) [RHEA:24952]
Member: UDP-N-acetylmuramate L-alanyl-gamma-D-glutamyl-meso-2,6-diaminoheptanedioate ligase (EC 6.3.2.45). Genes: mpl (DKT75_16800, A0A317CA37)
  UDP-N-acetyl-alpha-D-muramate + L-alanyl-gamma-D-glutamyl-meso-2,6-diaminopimelate + ATP = UDP-N-acetyl-alpha-D-muramoyl-L-alanyl-gamma-D-glutamyl-meso-2,6-diaminopimelate + ADP + phosphate + H(+) [RHEA:29563]
Other members. Genes: nagZ (DKT75_11025, A0A317CBI6)
